# Gluconeogenesis from L-Malic Acid (SMP0398667)

Organism: Parabacteroides sp. 20_3
Category: Metabolite Pathway / Metabolic
Propagated by homology from SMP0000839

## Summary
Gluconeogenesis from L-malic acid starts from the introduction of L-malic acid into cytoplasm either through a C4 dicarboxylate / orotate:H+ symporter or a dicarboxylate transporter (succinic acid antiporter). L-malic acid is then metabolized through 3 possible ways: NAD driven malate dehydrogenase resulting in oxalacetic acid, NADP driven malate dehydrogenase B resulting pyruvic acid or malate dehydrogenase, NAD-requiring resulting in pyruvic acid. Oxalacetic acid is processed by phosphoenolpyruvate carboxykinase (ATP driven) while pyruvic acid is processed by phosphoenolpyruvate synthetase resulting in phosphoenolpyruvic acid. This compound is dehydrated by enolase resulting in an 2-phosphoglyceric acid which is then isomerized by 2,3-bisphosphoglycerate-independent phosphoglycerate mutase resulting in a 3-phosphoglyceric acid which is phosphorylated by an ATP driven phosphoglycerate kinase resulting in a glyceric acid 1,3-biphosphate. This compound undergoes an NADH driven glyceraldehyde 3-phosphate dehydrogenase reaction resulting in a D-Glyceraldehyde 3-phosphate which is first isomerized into dihydroxyacetone phosphate through an triosephosphate isomerase. D-glyceraldehyde 3-phosphate and Dihydroxyacetone phosphate react through a fructose biphosphate aldolase protein complex resulting in a fructose 1,6-biphosphate. Fructose 1,6-biphosphateis is metabolized by a fructose-1,6-bisphosphatase resulting in a Beta-D-fructofuranose 6-phosphate which is then isomerized into a Beta-D-glucose 6-phosphate through a glucose-6-phosphate isomerase.

## Reactions among these elements
1. Dihydroxyacetone phosphate <=> D-Glyceraldehyde 3-phosphate; catalyst: Triosephosphate isomerase, triosephosphate isomerase
2. D-Glyceraldehyde 3-phosphate + NAD => Glyceric acid 1,3-biphosphate + Phosphate + NADH; catalyst: Glyceraldehyde-3-phosphate dehydrogenase
3. Glyceric acid 1,3-biphosphate + Adenosine diphosphate => Adenosine triphosphate + 3-Phosphoglyceric acid; catalyst: phosphoglycerate kinase
4. Glyceric acid 1,3-biphosphate + NADPH + Hydrogen Ion <= D-Glyceraldehyde 3-phosphate + NADP + Phosphate; catalyst: Glyceraldehyde-3-phosphate dehydrogenase
5. Phosphoenolpyruvic acid => Water + 2-Phosphoglyceric acid; catalyst: enolase
6. 2-Phosphoglyceric acid => 3-Phosphoglyceric acid; catalyst: 2,3-bisphosphoglycerate-independent phosphoglycerate mutase

## Compounds and other labels in the diagram
2-Phosphoglyceric acid; 3-Phosphoglyceric acid; Chaperone protein DnaK; D-Glyceraldehyde 3-phosphate; Dihydroxyacetone phosphate; Fructose 1,6-bisphosphate; Glyceric acid 1,3-biphosphate; L-Malic acid; NAD; NADH; NADP; NADPH; Oxalacetic acid; Phosphate; Phosphoenolpyruvic acid; Protein; Pyruvic acid; Succinic acid; β-D-fructofuranose 6-phosphate; β-D-Glucose 6-phosphate